Tricarboxylic acid cycle in Kibdelosporangium phytohabitans

Class: Carbohydrate metabolism. Proteins placed by automatic annotation (unreviewed entries).

Sub-pathway: isocitrate from oxaloacetate
Step 1 of 2: citrate synthase (unknown stereospecificity) (EC 2.3.3.16); citrate (Si)-synthase (EC 2.3.3.1). Genes: AOZ06_22790 (A0A0N7F3R4), AOZ06_03400 (A0A0N9HNU8)
  oxaloacetate + acetyl-CoA + H2O = citrate + CoA + H(+) [RHEA:16845]
Step 2 of 2: aconitate hydratase (EC 4.2.1.3). Genes: acnA (AOZ06_20080, A0A0N9IEF4)
  citrate = D-threo-isocitrate [RHEA:10336]

Sub-pathway: succinyl-CoA from 2-oxoglutarate (dehydrogenase route)
Step 1 of 1: dihydrolipoyllysine-residue succinyltransferase (EC 2.3.1.61); oxoglutarate dehydrogenase (succinyl-transferring) (EC 1.2.4.2). Genes: kgd (AOZ06_47725, A0A0N9IB24)
  N(6)-[(R)-dihydrolipoyl]-L-lysyl-[protein] + succinyl-CoA = N(6)-[(R)-S(8)-succinyldihydrolipoyl]-L-lysyl-[protein] + CoA [RHEA:15213]
  N(6)-[(R)-lipoyl]-L-lysyl-[protein] + 2-oxoglutarate + H(+) = N(6)-[(R)-S(8)-succinyldihydrolipoyl]-L-lysyl-[protein] + CO2 [RHEA:12188]

Sub-pathway: succinate from succinyl-CoA (ligase route)
Step 1 of 1: succinate--CoA ligase (ADP-forming) (EC 6.2.1.5); succinate--CoA ligase (GDP-forming) (EC 6.2.1.4). Genes: sucC (AOZ06_49110, A0A0N7F5Z9), sucD (AOZ06_33725, A0A0N9I500), sucC (AOZ06_33730, A0A0N9I8F5), sucD (AOZ06_49105, A0A0N9IBH1)
  succinate + ATP + CoA = succinyl-CoA + ADP + phosphate [RHEA:17661]
  GTP + succinate + CoA = succinyl-CoA + GDP + phosphate [RHEA:22120]

Sub-pathway: fumarate from succinate (eukaryal route)
Step 1 of 1: succinate dehydrogenase (EC 1.3.5.1). Genes: AOZ06_48820 (A0A0N9IFT0)
  a quinone + succinate = fumarate + a quinol [RHEA:40523]

Sub-pathway: (S)-malate from fumarate
Step 1 of 1: fumarate hydratase (EC 4.2.1.2). Genes: aspA (AOZ06_06390, A0A0N9HKN0)
  (S)-malate = fumarate + H2O [RHEA:12460]

Not placed at a step:
Other members. Genes: AOZ06_03285 (A0A0N9HP07), AOZ06_22785 (A0A0N9HVZ5)
